Organism: Mus musculus (translated from human by orthology)
Evidence: text mining, prediction, high-throughput screens or automatic expansion of pathway diagrams; not curated as such by hand

Text-mined or predicted regulation:
1. Transcription factors without a cited paper, each regulates transcription of [this gene product]: Ctcf, E2f1, Esr1, Foxa1, Gata2, Gata3, Stat1 [PAZAR, DoRothEA confidence D]; E2f4 [HOCOMOCO, PAZAR, DoRothEA confidence C]; Esr2, Gtf2b [ReMap, DoRothEA confidence D]; Tfap2c [ENCODE-proximal, PAZAR, DoRothEA confidence D]

Target: Myo9a
Identifier: D3Z3A8